XMP biosynthesis via de novo pathway in Ancylostoma duodenale

Class: Purine metabolism. Proteins placed by automatic annotation (unreviewed entries).

Sub-pathway: XMP from IMP
Step 1 of 1: IMP dehydrogenase (EC 1.1.1.205). Genes: ANCDUO_00422 (A0A0C2E1J1)
  IMP + NAD(+) + H2O = XMP + NADH + H(+) [RHEA:11708]
